A KEGG organism pathway
Organism: Leptothermofonsia sichuanensis (Prokaryotes > Bacteria > Cyanobacteriota > Leptothermofonsia)
Derived from the reference map by orthology, which does not show that the pathway is active here.

Reaction sequence 1:
(1) D-Glyceraldehyde 3-phosphate + Pyruvate <=> 1-Deoxy-D-xylulose 5-phosphate. Pyruvate + D-Glyceraldehyde 3-phosphate <=> 1-Deoxy-D-xylulose 5-phosphate + CO2 (R05636, EC 2.2.1.7). Catalysed by 1-deoxy-D-xylulose-5-phosphate synthase: J5X98_24395.
(2) 1-Deoxy-D-xylulose 5-phosphate => 2-C-Methyl-D-erythritol 4-phosphate. 2-C-Methyl-D-erythritol 4-phosphate + NADP+ <=> 1-Deoxy-D-xylulose 5-phosphate + NADPH + H+ (R05688, EC 1.1.1.267). Catalysed by 1-deoxy-D-xylulose-5-phosphate reductoisomerase: J5X98_02290.
(3) 2-C-Methyl-D-erythritol 4-phosphate => 4-(Cytidine 5'-diphospho)-2-C-methyl-D-erythritol. 2-C-Methyl-D-erythritol 4-phosphate + CTP <=> 4-(Cytidine 5'-diphospho)-2-C-methyl-D-erythritol + Diphosphate (R05633, EC 2.7.7.60). Catalysed by 2-C-methyl-D-erythritol 4-phosphate cytidylyltransferase: J5X98_27760.
(4) 4-(Cytidine 5'-diphospho)-2-C-methyl-D-erythritol => 2-Phospho-4-(cytidine 5'-diphospho)-2-C-methyl-D-erythritol. 4-(Cytidine 5'-diphospho)-2-C-methyl-D-erythritol + ATP <=> 2-Phospho-4-(cytidine 5'-diphospho)-2-C-methyl-D-erythritol + ADP (R05634, EC 2.7.1.148). Catalysed by 4-diphosphocytidyl-2-C-methyl-D-erythritol kinase: J5X98_06015.
(5) 2-Phospho-4-(cytidine 5'-diphospho)-2-C-methyl-D-erythritol => 2-C-Methyl-D-erythritol 2,4-cyclodiphosphate. 2-Phospho-4-(cytidine 5'-diphospho)-2-C-methyl-D-erythritol <=> 2-C-Methyl-D-erythritol 2,4-cyclodiphosphate + CMP (R05637, EC 4.6.1.12). Catalysed by 2-C-methyl-D-erythritol 2,4-cyclodiphosphate synthase: J5X98_05030.
(6) 2-C-Methyl-D-erythritol 2,4-cyclodiphosphate => 1-Hydroxy-2-methyl-2-butenyl 4-diphosphate. 2-C-Methyl-D-erythritol 2,4-cyclodiphosphate + 2 Reduced ferredoxin <=> 1-Hydroxy-2-methyl-2-butenyl 4-diphosphate + H2O + 2 Oxidized ferredoxin (R08689, EC 1.17.7.1). Catalysed by (E)-4-hydroxy-3-methylbut-2-enyl-diphosphate synthase: ispG (J5X98_14645). Alternatively: 1-Hydroxy-2-methyl-2-butenyl 4-diphosphate + H2O + Oxidized flavodoxin <=> 2-C-Methyl-D-erythritol 2,4-cyclodiphosphate + Reduced flavodoxin (R10859, EC 1.17.7.3). Catalysed by (E)-4-hydroxy-3-methylbut-2-enyl-diphosphate synthase: ispG.
(7) 1-Hydroxy-2-methyl-2-butenyl 4-diphosphate => Isopentenyl diphosphate. 1-Hydroxy-2-methyl-2-butenyl 4-diphosphate + 2 Reduced ferredoxin + 2 H+ <=> Isopentenyl diphosphate + 2 Oxidized ferredoxin + H2O (R05884, EC 1.17.7.4). Catalysed by 4-hydroxy-3-methylbut-2-en-1-yl diphosphate reductase: J5X98_23790.
(8) Isopentenyl diphosphate <=> Dimethylallyl diphosphate (R01123, EC 5.3.3.2). Catalysed by isopentenyl-diphosphate Delta-isomerase: fni (J5X98_20135).

Reaction sequence 2:
(1) Dimethylallyl diphosphate + Isopentenyl diphosphate => Geranyl diphosphate. Dimethylallyl diphosphate + Isopentenyl diphosphate <=> Diphosphate + Geranyl diphosphate (R01658, EC 2.5.1.1). Catalysed by geranylgeranyl diphosphate synthase, type II: J5X98_12705.
(2) Geranyl diphosphate + Isopentenyl diphosphate => trans,trans-Farnesyl diphosphate. Geranyl diphosphate + Isopentenyl diphosphate <=> Diphosphate + trans,trans-Farnesyl diphosphate (R02003, EC 2.5.1.10). Catalysed by geranylgeranyl diphosphate synthase, type II: J5X98_12705.
(3) trans,trans-Farnesyl diphosphate + Isopentenyl diphosphate => Geranylgeranyl diphosphate. trans,trans-Farnesyl diphosphate + Isopentenyl diphosphate <=> Diphosphate + Geranylgeranyl diphosphate (R02061, EC 2.5.1.29). Catalysed by geranylgeranyl diphosphate synthase, type II: J5X98_12705.

Further reactions:
trans-Anhydromevalonate 5-phosphate => Isopentenyl phosphate. trans-Anhydromevalonate 5-phosphate <=> Isopentenyl phosphate + CO2 (R12895, EC 4.1.1.126). Catalysed by flavin prenyltransferase: J5X98_12600.
1-Hydroxy-2-methyl-2-butenyl 4-diphosphate => Dimethylallyl diphosphate. Dimethylallyl diphosphate + 2 Oxidized ferredoxin + H2O <=> 1-Hydroxy-2-methyl-2-butenyl 4-diphosphate + 2 Reduced ferredoxin + 2 H+ (R08210, EC 1.17.7.4). Catalysed by 4-hydroxy-3-methylbut-2-en-1-yl diphosphate reductase: J5X98_23790.
Geranyl diphosphate => all-trans-Nonaprenyl diphosphate. Geranyl diphosphate + 7 Isopentenyl diphosphate <=> all-trans-Nonaprenyl diphosphate + 7 Diphosphate (R09250, EC 2.5.1.84). Catalysed by all-trans-nonaprenyl-diphosphate synthase: sds (J5X98_09000).
trans,trans-Farnesyl diphosphate => di-trans,poly-cis-Undecaprenyl diphosphate. trans,trans-Farnesyl diphosphate + 8 Isopentenyl diphosphate <=> di-trans,poly-cis-Undecaprenyl diphosphate + 8 Diphosphate (R06447, EC 2.5.1.31). Catalysed by undecaprenyl diphosphate synthase: uppS (J5X98_11915).
Geranylgeranyl diphosphate => Phytyl diphosphate. Geranylgeranyl diphosphate + 3 H+ + 3 NADPH <=> Phytyl diphosphate + 3 NADP+ (R02063, EC 1.3.1.83). Catalysed by geranylgeranyl diphosphate/geranylgeranyl-bacteriochlorophyllide a reductase: chlP (J5X98_01545).
Geranylgeranyl diphosphate => all-trans-Nonaprenyl diphosphate. Geranylgeranyl diphosphate + 5 Isopentenyl diphosphate <=> all-trans-Nonaprenyl diphosphate + 5 Diphosphate (R09251, EC 2.5.1.85). Catalysed by all-trans-nonaprenyl-diphosphate synthase: sds.

The pathway described above: Terpenoid backbone biosynthesis - Leptothermofonsia sichuanensis
KEGG pathway lsk00900
Class: Metabolism > Metabolism of terpenoids and polyketides

Terpenoids, also known as isoprenoids, are a large class of natural products consisting of isoprene (C5) units. There are two biosynthetic pathways, the mevalonate pathway and the non-mevalonate pathway or the MEP/DOXP pathway, for the terpenoid building blocks: isopentenyl diphosphate (IPP) and dimethylallyl diphosphate (DMAPP). The action of prenyltransferases then generates higher-order building blocks: geranyl diphosphate (GPP), farsenyl diphosphate (FPP), and geranylgeranyl diphosphate (GGPP), which are the precursors of monoterpenoids (C10), sesquiterpenoids (C15), and diterpenoids (C20), respectively. Condensation of these building blocks gives rise to the precursors of sterols (C30) and carotenoids (C40). The MEP/DOXP pathway is absent in higher animals and fungi, but in green plants the MEP/DOXP and mevalonate pathways co-exist in separate cellular compartments. The MEP/DOXP pathway, operating in the plastids, is responsible for the formation of essential oil monoterpenes and linalyl acetate, some sesquiterpenes, diterpenes, and carotenoids and phytol. The mevalonate pathway, operating in the cytosol, gives rise to triterpenes, sterols, and most sesquiterpenes.

Modules complete in this genome:
C10-C20 isoprenoid biosynthesis, bacteria (M00364)
C5 isoprenoid biosynthesis, non-mevalonate pathway (M00096)
